Fomitiporia mediterranea MF3/22 (Fomme1)

Carbohydrate-active enzymes of this genome, by CAZy family (JGI protein ids).
Taxonomy ID: 694068
Lineage: cellular organisms; Eukaryota; Opisthokonta; Fungi; Dikarya; Basidiomycota; Agaricomycotina; Agaricomycetes; Agaricomycetes incertae sedis; Hymenochaetales; Hymenochaetaceae; Fomitiporia; Fomitiporia mediterranea
PMID: 22745431
Glycoside Hydrolases (GH) in 212 proteins; GlycosylTransferases (GT) in 82 proteins; Polysaccharide Lyases (PL) in 10 proteins; Carbohydrate Esterases (CE) in 18 proteins; Auxiliary Activitys (AA) in 79 proteins; Carbohydrate-Binding Modules (CBM) in 27 proteins

GH1 (5): 87319; 32421; 24280; 98283; 171588
GH2 (2): 84292; 21590
GH3 (8): 77618; 166407; 79988; 27407; 27410; 83942; 109989; 30073
GH5 (18): 75200; 16913; 117440; 118222; 79812; 79245; 18255; 166483; 83129; 108836; 91041; 22297; 143134; 161643; 97259; 150925; 165730; 148263
GH6 (1): 143122
GH7 (2): 22345; 30820
GH9 (1): 110423
GH10 (3): 127525; 127013; 94518
GH12 (3): 131206; 152538; 77786
GH13 (2): 132925; 87257
GH13+CBM20 (1): 130910
GH13+GH133 (1): 143821
GH13+GT5 (1): 124676
GH15+CBM20 (1): 89129
GH16 (28): 91184; 130646; 116159; 25073; 130930; 117067; 17696; 80223; 154635; 82293; 106110; 167171; 82144; 123180; 28620; 88290; 147571; 90323; 169152; 21392; 169461; 169462; 159189; 127141; 128778; 96314; 97318; 108507
GH17 (1): 76233
GH18 (13): 101325; 76409; 103458; 146809; 85158; 28940; 90242; 161871; 96679; 150504; 150505; 85509; 108715
GH18+CBM5 (3): 73349; 23797; 96939
GH18+CBM5+CBM5 (1): 19559
GH20 (6): 129311; 31874; 96871; 96632; 98121; 98138
GH23 (1): 85580
GH25 (1): 135033
GH27 (4): 82653; 127614; 148799; 23758
GH28 (17): 150848; 106733; 86090; 28644; 28648; 168392; 109953; 86934; 91227; 159341; 170018; 143555; 156871; 157745; 159422; 91357; 50553
GH30 (2): 105355; 94286
GH31 (5): 149775; 16646; 101639; 103821; 19850
GH35 (2): 113414; 94830
GH37 (3): 131657; 137095; 117857
GH38 (1): 166873
GH43 (4): 147487; 135898; 150820; 157819
GH43+CBM35 (1): 106831
GH43+CBM91 (2): 101564; 101567
GH45 (2): 149906; 156246
GH47 (5): 149844; 21740; 160689; 136669; 143158
GH51 (1): 103374
GH53 (1): 92092
GH55 (1): 104034
GH63 (1): 87056
GH71 (2): 134279; 101593
GH72+CBM43 (1): 121924
GH74 (4): 18962; 114581; 162184; 18948
GH78 (2): 132742; 140530
GH79 (7): 25640; 77371; 156013; 156014; 140601; 169881; 22402
GH85 (1): 168992
GH88 (2): 88491; 153474
GH92 (4): 101848; 83177; 28750; 87756
GH95 (2): 116385; 116865
GH105 (1): 101265
GH115 (3): 152276; 102997; 131740
GH125 (1): 21486
GH128 (3): 143803; 100561; 125637
GH131 (1): 97385
GH152 (8): 147100; 157081; 87920; 157082; 27161; 80792; 112812; 166497
GH154 (1): 103711
GHnc (8): 150198; 138370; 139665; 166776; 112116; 170730; 154276; 140839
GT1 (14): 84154; 29552; 135047; 160081; 128564; 115114; 162596; 162598; 104156; 84424; 157801; 157802; 89720; 162597
GT2 (11): 140517; 167079; 84790; 20121; 123489; 123845; 110719; 111794; 143054; 31885; 129350
GT3 (4): 30607; 159404; 112192; 170015
GT4 (3): 165872; 104325; 114277
GT8 (4): 120738; 154965; 125370; 89481
GT15 (4): 137646; 131857; 104491; 120630
GT17 (2): 111729; 96003
GT20 (3): 76257; 132897; 115153
GT21 (1): 154818
GT22 (3): 145241; 170950; 131787
GT24 (1): 171561
GT31 (1): 121644
GT32 (2): 140591; 110885
GT33 (1): 107171
GT35 (1): 145672
GT39 (3): 16316; 119247; 135090
GT41 (1): 167243
GT48 (2): 79513; 86578
GT49 (1): 74587
GT50 (1): 87012
GT57 (2): 111272; 97693
GT58 (1): 79786
GT59 (1): 133672
GT66 (1): 16902
GT69 (1): 123902
GT76 (1): 123078
GT90 (4): 85791; 168465; 114632; 152387
GTnc (7): 74790; 112123; 91587; 50246; 140007; 162718; 24784
PL1 (2): 131347; 151576
PL14 (4): 145058; 140748; 22090; 62748
PL35 (1): 167044
PL38 (2): 90795; 136778
PL42 (1): 159034
CE4 (4): 100449; 137958; 111382; 81611
CE8 (3): 155047; 167228; 97431
CE9 (1): 166672
CE12 (2): 159826; 31947
CE15 (1): 132657
CE16 (4): 74581; 104607; 78402; 147265
CEnc (3): 141520; 97508; 145588
AA1 (12): 16672; 112406; 22452; 92136; 127515; 118448; 142516; 16048; 114163; 95633; 159560; 159813
AA2 (18): 91941; 146495; 107469; 84718; 133892; 133924; 145801; 146522; 157870; 152661; 16475; 150522; 143664; 29597; 150512; 149577; 123070; 156444
AA3 (26): 118714; 157750; 157764; 109954; 112729; 170198; 112599; 136263; 93222; 170435; 112990; 17621; 93963; 93625; 163767; 160464; 112563; 159060; 170413; 80875; 112568; 112585; 92971; 169827; 169831; 142298
AA5 (4): 104276; 142411; 168117; 164611
AA6 (3): 103475; 114844; 101859
AA8+AA3 (1): 139496
AA9 (12): 130972; 131574; 103289; 154683; 133033; 168181; 110262; 170904; 97085; 114616; 74917; 96705
AA9+CBM1 (1): 136574
AA14 (1): 16948
CBM1 (1): 98013
CBM1+GH10 (1): 76760
CBM1+GH5 (2): 138372; 19081
CBM1+GH6 (1): 109410
CBM13 (3): 148139; 128071; 112963
CBM21 (2): 26995; 27679
CBM48 (1): 135492
CBM48+GH13 (1): 126120
CBM50 (2): 121021; 146536
CBMnc (2): 24144; 148689